# Ribosome - Vulpes lagopus (Arctic fox)
KEGG pathway vlg03010
Organism: Vulpes lagopus (Arctic fox) (Eukaryotes > Animals > Mammals > Carnivora)
Genes are placed on KEGG's reference pathway by orthology. The organism may not use every step.
Class: Genetic Information Processing > Translation

Genes
- MRPS2 (121474219): 28S ribosomal protein S2, mitochondrial isoform X1 [K02967]
- 121495286: 30S ribosomal protein S4 [K02986]
- MRPS5 (121491333): 28S ribosomal protein S5, mitochondrial isoform X1 [K02988]
- MRPS6 (121479546): 28S ribosomal protein S6, mitochondrial [K02990]
- MRPS7 (121473931): 28S ribosomal protein S7, mitochondrial [K02992]
- MRPS9 (121491525): 28S ribosomal protein S9, mitochondrial [K02996]
- 121474558: LOW QUALITY PROTEIN: 28S ribosomal protein S10, mitochondrial-like [K02946]
- MRPS10 (121485234): 28S ribosomal protein S10, mitochondrial [K02946]
- MRPS11 (121488643): 28S ribosomal protein S11, mitochondrial [K02948]
- MRPS12 (121484253): 28S ribosomal protein S12, mitochondrial [K02950]
- MRPS14 (121500713): 28S ribosomal protein S14, mitochondrial isoform X1 [K02954]
- MRPS15 (121481605): 28S ribosomal protein S15, mitochondrial [K02956]
- MRPS16 (121486606): 28S ribosomal protein S16, mitochondrial [K02959]
- MRPS17 (121488314): 28S ribosomal protein S17, mitochondrial [K02961]
- MRPS18A (121493009): 39S ribosomal protein S18a, mitochondrial [K02963]
- MRPS18C (121493026): 28S ribosomal protein S18c, mitochondrial isoform X1 [K02963]
- 121481075: 28S ribosomal protein S21, mitochondrial-like [K02970]
- MRPS21 (121490378): 28S ribosomal protein S21, mitochondrial [K02970]
- 121488833: 40S ribosomal protein S2-like [K02981]
- 121475248: 40S ribosomal protein S2-like [K02981]
- RPS2 (121487693): 40S ribosomal protein S2 isoform X1 [K02981]
- 121493288: 40S ribosomal protein S2-like [K02981]
- 121493388: 40S ribosomal protein S2-like [K02981]
- 121495621: 40S ribosomal protein S2-like [K02981]
- RPS3 (121476375): 40S ribosomal protein S3 [K02985]
- RPS3A (121481319): 40S ribosomal protein S3a [K02984]
- 121481896: 40S ribosomal protein S3a-like [K02984]
- 121482973: 40S ribosomal protein S3a-like [K02984]
- 121484389: 40S ribosomal protein S3a [K02984]
- 121484652: 40S ribosomal protein S3a-like [K02984]
- 121486436: 40S ribosomal protein S3a-like [K02984]
- 121497577: 40S ribosomal protein S3a-like [K02984]
- 121497874: 40S ribosomal protein S3a-like [K02984]
- 121491857: 40S ribosomal protein S3a-like [K02984]
- RPS4X (121483560): 40S ribosomal protein S4, X isoform [K02987]
- 121498919: 40S ribosomal protein S4-like [K02987]
- 121499829: LOW QUALITY PROTEIN: 40S ribosomal protein S4, X isoform-like [K02987]
- 121493575: 40S ribosomal protein S4, X isoform-like [K02987]
- RPS5 (121484188): 40S ribosomal protein S5 [K02989]
- 121481987: 40S ribosomal protein S6-like [K02991]
- 121482324: 40S ribosomal protein S6 [K02991]
- RPS6 (121494537): 40S ribosomal protein S6 isoform X1 [K02991]
- 121487269: LOW QUALITY PROTEIN: 40S ribosomal protein S7-like [K02993]
- RPS7 (121490757): 40S ribosomal protein S7 [K02993]
- 121498680: 40S ribosomal protein S7-like [K02993]
- RPS8 (121481664): 40S ribosomal protein S8 [K02995]
- RPS9 (121484317): 40S ribosomal protein S9 [K02997]
- RPS10 (121472700): 40S ribosomal protein S10 [K02947]
- RPS11 (121480209): 40S ribosomal protein S11 [K02949]
- RPS12 (121485587): 40S ribosomal protein S12 [K02951]
- RPS13 (121476607): 40S ribosomal protein S13 [K02953]
- RPS14 (121486582): 40S ribosomal protein S14 [K02955]
- RPS15 (121495620): 40S ribosomal protein S15 [K02958]
- 121480586: 40S ribosomal protein S15a-like [K02957]
- 121488963: 40S ribosomal protein S15a-like [K02957]
- 121489587: 40S ribosomal protein S15a-like [K02957]
- 121481863: 40S ribosomal protein S15a-like [K02957]
- 121474869: 40S ribosomal protein S15a-like [K02957]
- 121483049: 40S ribosomal protein S15a [K02957]
- 121483475: 40S ribosomal protein S15a-like [K02957]
- 121471934: 40S ribosomal protein S15a-like [K02957]
- RPS15A (121487399): 40S ribosomal protein S15a [K02957]
- 121490440: 40S ribosomal protein S15a-like [K02957]
- 121491048: 40S ribosomal protein S15a-like [K02957]
- 121493626: 40S ribosomal protein S15a-like [K02957]
- 121494179: 40S ribosomal protein S15a-like [K02957]
- 121495634: 40S ribosomal protein S15a-like [K02957]
- 121495809: 40S ribosomal protein S15a-like [K02957]
- RPS16 (121483981): 40S ribosomal protein S16 isoform X1 [K02960]
- RPS17 (121488931): 40S ribosomal protein S17 [K02962]
- 121474786: 40S ribosomal protein S17-like [K02962]
- 121477392: 40S ribosomal protein S17-like [K02962]
- 121487037: 40S ribosomal protein S17-like [K02962]
- 121493738: 40S ribosomal protein S17-like [K02962]
- RPS18 (121498464): 40S ribosomal protein S18 [K02964]
- 121473986: LOW QUALITY PROTEIN: 40S ribosomal protein S19-like [K02966]
- 121489843: LOW QUALITY PROTEIN: 40S ribosomal protein S19-like [K02966]
- 121484417: 40S ribosomal protein S19-like [K02966]
- 121477085: LOW QUALITY PROTEIN: 40S ribosomal protein S19-B-like [K02966]
- RPS19 (121485604): 40S ribosomal protein S19 [K02966]
- 121497712: LOW QUALITY PROTEIN: 40S ribosomal protein S19-like [K02966]
- 121494538: 40S ribosomal protein S19-like [K02966]
- 121480836: 40S ribosomal protein S20-like [K02969]
- 121481142: 40S ribosomal protein S20-like [K02969]
- 121486469: 40S ribosomal protein S20-like [K02969]
- RPS20 (121499063): 40S ribosomal protein S20 [K02969]
- 121477046: 40S ribosomal protein S20-like [K02969]
- 121474505: 40S ribosomal protein S21-like [K02971]
- 121477321: 40S ribosomal protein S21-like [K02971]
- 121478235: 40S ribosomal protein S21-like [K02971]
- RPS21 (121478294): 40S ribosomal protein S21 [K02971]
- 121499838: 40S ribosomal protein S21-like [K02971]
- RPS23 (121489286): 40S ribosomal protein S23 [K02973]
- 121489909: 40S ribosomal protein S24-like [K02974]
- 121471723: 40S ribosomal protein S24-like [K02974]
- RPS24 (121487915): 40S ribosomal protein S24 isoform X1 [K02974]
- 121495435: 40S ribosomal protein S24-like [K02974]
- 121471367: 40S ribosomal protein S24-like [K02974]
- 121471902: 40S ribosomal protein S24-like [K02974]
- 121475649: 40S ribosomal protein S24-like [K02974]
- 121482267: 40S ribosomal protein S24-like [K02974]
- 121488034: 40S ribosomal protein S24-like [K02974]
- 121491589: 40S ribosomal protein S24-like [K02974]
- 121477019: 40S ribosomal protein S25-like [K02975]
- RPS25 (121499881): 40S ribosomal protein S25 [K02975]
- 121500455: 40S ribosomal protein S25-like [K02975]
- RPS26 (121490418): 40S ribosomal protein S26 [K02976]
- 121476252: 40S ribosomal protein S26-like [K02976]
- 121487176: uncharacterized protein LOC121487176 [K02976]
- 121492042: 40S ribosomal protein S26-like [K02976]
- 121489086: 40S ribosomal protein S27-like [K02978]
- 121473439: 40S ribosomal protein S27 [K02978]
- 121481831: 40S ribosomal protein S27-like [K02978]
- 121482116: 40S ribosomal protein S27-like [K02978]
- 121483213: 40S ribosomal protein S27-like [K02978]
- 121475630: 40S ribosomal protein S27-like [K02978]
- RPS27 (121484822): 40S ribosomal protein S27 [K02978]
- RPS27L (121485865): 40S ribosomal protein S27-like [K02978]
- 121486682: 40S ribosomal protein S27-like [K02978]
- 121472079: 40S ribosomal protein S27-like [K02978]
- 121498495: 40S ribosomal protein S27-like [K02978]
- 121483090: ubiquitin-40S ribosomal protein S27a-like [K02977]
- 121477878: ubiquitin-40S ribosomal protein S27a-like [K02977]
- RPS27A (121491317): ubiquitin-40S ribosomal protein S27a [K02977]
- RPS28 (121494963): 40S ribosomal protein S28 [K02979]
- 121484805: 40S ribosomal protein S29-like [K02980]
- 121485146: 40S ribosomal protein S29-like [K02980]
- 121499554: 40S ribosomal protein S29-like [K02980]
- RPS29 (121492432): 40S ribosomal protein S29 [K02980]
- 121493751: 40S ribosomal protein S29-like [K02980]
- FAU (121471322): ubiquitin-like protein fubi and ribosomal protein S30 [K02983]
- RPSA (121479111): 40S ribosomal protein SA [K02998]
- 121493472: 40S ribosomal protein SA-like [K02998]
- MRPL1 (121493627): 39S ribosomal protein L1, mitochondrial isoform X1 [K02863]
- MRPL2 (121490122): 39S ribosomal protein L2, mitochondrial [K02886]
- MRPL3 (121478909): 39S ribosomal protein L3, mitochondrial [K02906]
- MRPL4 (121496148): 39S ribosomal protein L4, mitochondrial [K02926]
- MRPL12 (121473313): 39S ribosomal protein L12, mitochondrial [K02935]
- MRPL9 (121492154): 39S ribosomal protein L9, mitochondrial [K02939]
- 121495285: 50S ribosomal protein L9-like [K02939]
- MRPL10 (121473403): 39S ribosomal protein L10, mitochondrial [K02864]
- 121473961: 39S ribosomal protein L10, mitochondrial-like [K02864]
- 121499899: 39S ribosomal protein L11, mitochondrial-like [K02867]
- MRPL11 (121501362): 39S ribosomal protein L11, mitochondrial [K02867]
- MRPL13 (121498448): 39S ribosomal protein L13, mitochondrial isoform X1 [K02871]
- 121480688: 39S ribosomal protein L14, mitochondrial [K02874]
- MRPL14 (121485608): 39S ribosomal protein L14, mitochondrial [K02874]
- MRPL15 (121499107): 39S ribosomal protein L15, mitochondrial [K02876]
- MRPL16 (121474625): 39S ribosomal protein L16, mitochondrial [K02878]
- MRPL17 (121476047): 39S ribosomal protein L17, mitochondrial [K02879]
- MRPL18 (121484080): 39S ribosomal protein L18, mitochondrial isoform X1 [K02881]
- MRPL19 (121492203): 39S ribosomal protein L19, mitochondrial [K02884]
- 121498890: 39S ribosomal protein L20, mitochondrial-like [K02887]
- MRPL20 (121500036): 39S ribosomal protein L20, mitochondrial [K02887]
- MRPL21 (121501776): 39S ribosomal protein L21, mitochondrial isoform X1 [K02888]
- MRPL22 (121487342): 39S ribosomal protein L22, mitochondrial isoform X1 [K02890]
- MRPL23 (121471353): 39S ribosomal protein L23, mitochondrial [K02892]
- MRPL24 (121488709): 39S ribosomal protein L24, mitochondrial [K02895]
- MRPL27 (121473414): 39S ribosomal protein L27, mitochondrial [K02899]
- 121479209: 39S ribosomal protein L27, mitochondrial-like [K02899]
- 121493644: 39S ribosomal protein L27, mitochondrial-like [K02899]
- MRPL28 (121487726): 39S ribosomal protein L28, mitochondrial isoform X1 [K02902]
- 121478671: 39S ribosomal protein L30, mitochondrial-like [K02907]
- MRPL30 (121490812): 39S ribosomal protein L30, mitochondrial [K02907]
- MRPL32 (121501391): 39S ribosomal protein L32, mitochondrial [K02911]
- 121482228: 39S ribosomal protein L33, mitochondrial-like [K02913]
- 121471296: 39S ribosomal protein L33, mitochondrial-like [K02913]
- MRPL33 (121490900): 39S ribosomal protein L33, mitochondrial [K02913]
- 121482362: 39S ribosomal protein L34, mitochondrial-like [K02914]
- MRPL34 (121495804): 39S ribosomal protein L34, mitochondrial [K02914]
- MRPL35 (121492155): 39S ribosomal protein L35, mitochondrial [K02916]
- MRPL36 (121477554): 39S ribosomal protein L36, mitochondrial [K02919]
- RPL3L (121486167): 60S ribosomal protein L3-like isoform X1 [K02925]
- RPL3 (121492116): 60S ribosomal protein L3 [K02925]
- 121482802: 60S ribosomal protein L4 [K02930]
- 121474868: 60S ribosomal protein L4-like [K02930]
- RPL4 (121477221): 60S ribosomal protein L4 [K02930]
- 121491491: 60S ribosomal protein L4-like [K02930]
- RPL5 (121486625): 60S ribosomal protein L5 isoform X1 [K02932]
- 121492864: 60S ribosomal protein L5-like [K02932]
- 121482092: 60S ribosomal protein L6 [K02934]
- 121483154: 60S ribosomal protein L6 [K02934]
- RPL6 (121475821): 60S ribosomal protein L6 [K02934]
- 121481852: 60S ribosomal protein L7-like [K02937]
- 121474743: 60S ribosomal protein L7-like [K02937]
- 121474897: 60S ribosomal protein L7-like [K02937]
- RPL7 (121498872): 60S ribosomal protein L7 [K02937]
- 121501773: 60S ribosomal protein L7-like [K02937]
- RPL7A (121473490): 60S ribosomal protein L7a [K02936]
- 121492680: LOW QUALITY PROTEIN: 60S ribosomal protein L7a-like [K02936]
- 121479840: 60S ribosomal protein L8-like [K02938]
- RPL8 (121498721): 60S ribosomal protein L8 [K02938]
- 121495267: 60S ribosomal protein L8-like [K02938]
- RPL9 (121489703): 60S ribosomal protein L9 [K02940]
- 121487005: 60S ribosomal protein L9-like [K02940]
- 121499047: 60S ribosomal protein L9-like [K02940]
- RPL10 (121483134): 60S ribosomal protein L10 isoform X1 [K02866]
- 121479206: 60S ribosomal protein L10-like [K02866]
- 121496766: 60S ribosomal protein L10-like [K02866]
- 121499927: 60S ribosomal protein L10-like [K02866]
- RPL10L (121493272): 60S ribosomal protein L10-like isoform X1 [K02866]
- RPL10A (121497388): 60S ribosomal protein L10a [K02865]
- 121498625: 60S ribosomal protein L10a-like [K02865]
- 121473913: 60S ribosomal protein L11-like [K02868]
- 121479378: 60S ribosomal protein L11-like [K02868]
- RPL11 (121498123): 60S ribosomal protein L11 [K02868]
- 121485586: 60S ribosomal protein L12-like [K02870]
- 121471703: 60S ribosomal protein L12-like [K02870]
- RPL12 (121472780): 60S ribosomal protein L12 [K02870]
- 121493400: 60S ribosomal protein L12-like [K02870]
- 121497775: 60S ribosomal protein L13-like [K02873]
- RPL13 (121499786): 60S ribosomal protein L13 [K02873]
- 121476926: 60S ribosomal protein L13a-like [K02872]
- RPL13A (121485756): 60S ribosomal protein L13a isoform X1 [K02872]
- RPL14 (121479096): 60S ribosomal protein L14 [K02875]
- 121490036: LOW QUALITY PROTEIN: 60S ribosomal protein L15-like [K02877]
- RPL15 (121478652): 60S ribosomal protein L15 [K02877]
- 121498726: 60S ribosomal protein L15-like [K02877]
- 121489272: 60S ribosomal protein L17-like [K02880]
- 121473620: 60S ribosomal protein L17-like [K02880]
- 121476067: 60S ribosomal protein L17-like [K02880]
- 121484262: 60S ribosomal protein L17-like [K02880]
- 121484347: 60S ribosomal protein L17-like [K02880]
- 121485245: 60S ribosomal protein L17-like [K02880]
- 121478843: 60S ribosomal protein L17-like [K02880]
- 121479528: 60S ribosomal protein L17-like [K02880]
- 121490667: 60S ribosomal protein L17-like [K02880]
- 121498650: 60S ribosomal protein L17-like [K02880]
- 121491553: 60S ribosomal protein L17-like [K02880]
- 121499030: 60S ribosomal protein L17-like [K02880]
- 121491657: 60S ribosomal protein L17-like [K02880]
- 121492479: 60S ribosomal protein L17-like [K02880]
- 121500464: 60S ribosomal protein L17 [K02880]
- 121483183: 60S ribosomal protein L17-like [K02880]
- RPL18 (121484103): 60S ribosomal protein L18 [K02883]
- 121487016: ribosomal protein L18-like [K02883]
- 121499066: LOW QUALITY PROTEIN: ribosomal protein L18-like [K02883]
- 121484047: 60S ribosomal protein L18a-like isoform X1 [K02882]
- RPL18A (121494195): 60S ribosomal protein L18a [K02882]
- 121483083: 60S ribosomal protein L19-like [K02885]
- RPL19 (121472563): 60S ribosomal protein L19 [K02885]
- 121480396: 60S ribosomal protein L21-like [K02889]
- 121488185: 60S ribosomal protein L21-like [K02889]
- 121477114: 60S ribosomal protein L21-like [K02889]
- 121485030: 60S ribosomal protein L21-like [K02889]
- 121485785: 60S ribosomal protein L21-like [K02889]
- 121487805: 60S ribosomal protein L21-like [K02889]
- 121498056: 60S ribosomal protein L21-like [K02889]
- RPL21 (121498106): 60S ribosomal protein L21 [K02889]
- 121498608: 60S ribosomal protein L21-like [K02889]
- 121491432: 60S ribosomal protein L21-like [K02889]
- 121494298: 60S ribosomal protein L21-like [K02889]
- 121489627: 60S ribosomal protein L22-like [K02891]
- 121476516: 60S ribosomal protein L22-like [K02891]
- RPL22L1 (121477626): 60S ribosomal protein L22-like 1 [K02891]
- 121499704: 60S ribosomal protein L22-like [K02891]
- RPL22 (121500336): 60S ribosomal protein L22 [K02891]
- RPL23 (121474247): 60S ribosomal protein L23 [K02894]
- 121499014: 60S ribosomal protein L23-like [K02894]
- 121500165: 60S ribosomal protein L23 [K02894]
- 121480676: 60S ribosomal protein L23a-like isoform X1 [K02893]
- 121489555: 60S ribosomal protein L23a-like [K02893]
- 121489617: 60S ribosomal protein L23a [K02893]
- RPL23A (121473864): 60S ribosomal protein L23a [K02893]
- 121472244: 60S ribosomal protein L23a-like [K02893]
- 121482164: 60S ribosomal protein L23a-like [K02893]
- 121492452: 60S ribosomal protein L23a-like [K02893]
- 121497494: 60S ribosomal protein L23a-like [K02893]
- 121499507: 60S ribosomal protein L23a-like [K02893]
- RSL24D1 (121484803): probable ribosome biogenesis protein RLP24 [K02896]
- RPL24 (121471822): 60S ribosomal protein L24 [K02896]
- 121487533: 60S ribosomal protein L24-like [K02896]
- 121497745: 60S ribosomal protein L24-like [K02896]
- 121493804: probable ribosome biogenesis protein RLP24 [K02896]
- 121477315: 60S ribosomal protein L26-like [K02898]
- RPL26L1 (121486084): LOW QUALITY PROTEIN: 60S ribosomal protein L26-like 1 [K02898]
- RPL26 (121501007): 60S ribosomal protein L26 [K02898]
- 121495406: 60S ribosomal protein L26-like [K02898]
- RPL27 (121473295): 60S ribosomal protein L27 [K02901]
- 121477425: 60S ribosomal protein L27-like [K02901]
- 121480062: 60S ribosomal protein L27-like [K02901]
- 121497836: 60S ribosomal protein L27-like [K02901]
- 121491948: 60S ribosomal protein L27-like [K02901]
- 121494881: 60S ribosomal protein L27-like [K02901]
- RPL27A (121476073): 60S ribosomal protein L27a isoform X1 [K02900]
- 121476451: 60S ribosomal protein L27a-like [K02900]
- 121487274: 60S ribosomal protein L27a-like [K02900]
- 121492584: 60S ribosomal protein L27a-like [K02900]
- 121493850: 60S ribosomal protein L27a-like [K02900]
- 121501651: 60S ribosomal protein L27a-like [K02900]
- RPL28 (121485305): 60S ribosomal protein L28 [K02903]
- 121485615: 60S ribosomal protein L29-like [K02905]
- 121486696: 60S ribosomal protein L29-like [K02905]
- 121487015: 60S ribosomal protein L29-like [K02905]
- 121500922: 60S ribosomal protein L29-like [K02905]
- RPL29 (121494445): 60S ribosomal protein L29 [K02905]
- 121485081: 60S ribosomal protein L29-like [K02905]
- 121482292: 60S ribosomal protein L30-like [K02908]
- 121489845: 60S ribosomal protein L30-like [K02908]
- 121484265: 60S ribosomal protein L30-like [K02908]
- 121484522: 60S ribosomal protein L30-like [K02908]
- 121485217: 60S ribosomal protein L30-like [K02908]
- 121485485: 60S ribosomal protein L30 [K02908]
- 121486832: 60S ribosomal protein L30 [K02908]
- RPL30 (121498869): 60S ribosomal protein L30 [K02908]
- 121499561: 60S ribosomal protein L30-like [K02908]
- 121493326: 60S ribosomal protein L30-like [K02908]
- 121501528: 60S ribosomal protein L30-like [K02908]
- 121495374: 60S ribosomal protein L30-like [K02908]
- 121473622: 60S ribosomal protein L31-like [K02910]
- 121489944: 60S ribosomal protein L31-like [K02910]
- 121483069: 60S ribosomal protein L31-like [K02910]
- 121484279: 60S ribosomal protein L31-like [K02910]
- 121484926: 60S ribosomal protein L31-like [K02910]
- 121485190: 60S ribosomal protein L31-like [K02910]
- 121477521: 60S ribosomal protein L31-like [K02910]
- 121477735: 60S ribosomal protein L31-like [K02910]
- 121485312: 60S ribosomal protein L31-like [K02910]
- 121479422: 60S ribosomal protein L31-like [K02910]
- 121496303: 60S ribosomal protein L31-like [K02910]
- 121496952: 60S ribosomal protein L31-like [K02910]
- 121497826: 60S ribosomal protein L31-like [K02910]
- 121498039: 60S ribosomal protein L31-like [K02910]
- RPL31 (121491726): 60S ribosomal protein L31 [K02910]
- 121500045: 60S ribosomal protein L31-like [K02910]
- 121500047: 60S ribosomal protein L31-like [K02910]
- 121500574: 60S ribosomal protein L31-like [K02910]
- 121493679: 60S ribosomal protein L31-like [K02910]
- 121495815: 60S ribosomal protein L31-like [K02910]
- 121484500: 60S ribosomal protein L31-like [K02910]
- 121491311: 60S ribosomal protein L31-like [K02910]
- 121495872: 60S ribosomal protein L31-like [K02910]
- 121500344: 60S ribosomal protein L31-like [K02910]
- 121485039: 60S ribosomal protein L31-like [K02910]
- 121500943: 60S ribosomal protein L31-like [K02910]
- 121483449: 60S ribosomal protein L32-like [K02912]
- 121496850: putative 60S ribosomal protein L32' [K02912]
- 121496865: 60S ribosomal protein L32-like [K02912]
- 121497436: 60S ribosomal protein L32-like [K02912]
- 121497626: 60S ribosomal protein L32-like [K02912]
- 121499165: 60S ribosomal protein L32-like [K02912]
- 121491919: 60S ribosomal protein L32-like [K02912]
- 121500383: 60S ribosomal protein L32-like [K02912]
- 121500477: 60S ribosomal protein L32-like [K02912]
- 121493617: 60S ribosomal protein L32-like [K02912]
- RPL32 (121495001): 60S ribosomal protein L32 [K02912]
- 121473484: 60S ribosomal protein L34 [K02915]
- 121483137: 60S ribosomal protein L34-like [K02915]
- 121477094: 60S ribosomal protein L34-like [K02915]
- 121472363: 60S ribosomal protein L34-like [K02915]
- RPL34 (121493796): 60S ribosomal protein L34 [K02915]
- RPL35 (121473363): 60S ribosomal protein L35 [K02918]
- 121471333: 60S ribosomal protein L35-like [K02918]
- 121488307: 60S ribosomal protein L35a-like [K02917]
- 121479077: LOW QUALITY PROTEIN: 60S ribosomal protein L35a-like [K02917]
- RPL35A (121495967): 60S ribosomal protein L35a [K02917]
- 121497560: 60S ribosomal protein L35a-like [K02917]
- 121500234: 60S ribosomal protein L35a-like [K02917]
- RPL36 (121494824): 60S ribosomal protein L36 [K02920]
- 121472907: 60S ribosomal protein L37 [K02922]
- 121482236: 60S ribosomal protein L37-like [K02922]
- 121483348: 60S ribosomal protein L37-like [K02922]
- RPL37 (121488020): 60S ribosomal protein L37 [K02922]
- 121474792: 60S ribosomal protein L37-like [K02922]
- 121482073: 60S ribosomal protein L37-like [K02922]
- 121487564: 60S ribosomal protein L37-like [K02922]
- 121492167: 60S ribosomal protein L37-like [K02922]
- 121497678: 60S ribosomal protein L37-like [K02922]
- 121500526: 60S ribosomal protein L37-like [K02922]
- 121500575: 60S ribosomal protein L37-like [K02922]
- RPL37A (121480613): 60S ribosomal protein L37a [K02921]
- 121488245: 60S ribosomal protein L37a-like [K02921]
- 121474435: LOW QUALITY PROTEIN: 60S ribosomal protein L37a-like [K02921]
- 121483511: LOW QUALITY PROTEIN: 60S ribosomal protein L37a-like [K02921]
- 121472731: 60S ribosomal protein L37a-like [K02921]
- 121498628: 60S ribosomal protein L37a-like [K02921]
- 121493248: 60S ribosomal protein L37a-like [K02921]
- 121500927: 60S ribosomal protein L37a-like [K02921]
- 121494201: 60S ribosomal protein L37a-like [K02921]
- 121479579: 60S ribosomal protein L38-like [K02923]
- RPL38 (121472607): 60S ribosomal protein L38 [K02923]
- 121488352: putative 60S ribosomal protein L39-like 5 [K02924]
- 121488376: 60S ribosomal protein L39 [K02924]
- 121480886: 60S ribosomal protein L39-like [K02924]
- 121482284: 60S ribosomal protein L39-like [K02924]
- 121490028: 60S ribosomal protein L39 [K02924]
- RPL39 (121482822): 60S ribosomal protein L39 [K02924]
- 121482841: 60S ribosomal protein L39-like [K02924]
- 121482863: 60S ribosomal protein L39-like [K02924]
- 121483571: 60S ribosomal protein L39-like [K02924]
- 121484530: 60S ribosomal protein L39 [K02924]
- 121477164: 60S ribosomal protein L39-like [K02924]
- 121477166: 60S ribosomal protein L39-like [K02924]
- 121478221: 60S ribosomal protein L39-like [K02924]
- 121471545: 60S ribosomal protein L39-like [K02924]
- 121478408: 60S ribosomal protein L39-like [K02924]
- 121479239: 60S ribosomal protein L39-like [K02924]
- 121496492: 60S ribosomal protein L39-like [K02924]
- 121497368: 60S ribosomal protein L39 [K02924]
- 121500450: 60S ribosomal protein L39 [K02924]
- 121493944: 60S ribosomal protein L39-like [K02924]
- 121501745: 60S ribosomal protein L39-like [K02924]
- 121495531: 60S ribosomal protein L39-like [K02924]
- 121484819: ubiquitin-60S ribosomal protein L40-like [K02927]
- UBA52 (121495766): ubiquitin-60S ribosomal protein L40 [K02927]
- 121483521: 60S ribosomal protein L36a-like [K02929]
- 121478823: 60S ribosomal protein L36a-like [K02929]
- 121480122: 60S ribosomal protein L36a-like [K02929]
- 121487845: 60S ribosomal protein L36a-like [K02929]
- 121496163: 60S ribosomal protein L36a-like [K02929]
- 121490463: 60S ribosomal protein L36a-like [K02929]
- RPL36AL (121493139): 60S ribosomal protein L36a-like [K02929]
- 121493725: 60S ribosomal protein L36a-like [K02929]
- 121475324: LOW QUALITY PROTEIN: 60S acidic ribosomal protein P0-like [K02941]
- RPLP0 (121475419): 60S acidic ribosomal protein P0 [K02941]
- 121477060: 60S acidic ribosomal protein P0-like [K02941]
- 121491793: 60S acidic ribosomal protein P0-like [K02941]
- 121474598: 60S acidic ribosomal protein P1-like [K02942]
- 121476002: 60S acidic ribosomal protein P1-like [K02942]
- RPLP1 (121485811): 60S acidic ribosomal protein P1 [K02942]
- 121492586: 60S acidic ribosomal protein P1-like [K02942]
- 121492704: 60S acidic ribosomal protein P1-like [K02942]
- 121493802: 60S acidic ribosomal protein P1-like [K02942]
- RPLP2 (121471467): 60S acidic ribosomal protein P2 [K02943]
- 121493717: 60S acidic ribosomal protein P2 [K02943]
- 121483868: 18S ribosomal RNA [K01979]
- 121483818: 18S ribosomal RNA [K01979]
- 121483930: 28S ribosomal RNA [K01982]
- 121483855: 5.8S ribosomal RNA [K01986]
- 121483817: 5.8S ribosomal RNA [K01986]
